Pathway: Glycerophospholipid metabolism - Paenibacillus hunanensis
KEGG pathway phk00564
Organism: Paenibacillus hunanensis (Prokaryotes > Bacteria > Bacilli > Paenibacillus)
Genes are placed on KEGG's reference pathway by orthology. The organism may not use every step.
Class: Metabolism > Lipid metabolism

Phosphatidylethanolamine (PE) biosynthesis, PA => PS => PE (module M00093, complete in this genome):
(1) Phosphatidate => CDP-diacylglycerol. CTP + Phosphatidate <=> Diphosphate + CDP-diacylglycerol (R01799, EC 2.7.7.41). Catalysed by phosphatidate cytidylyltransferase: SK066_14385, SK066_22560.
(2) CDP-diacylglycerol => Phosphatidylserine. CDP-diacylglycerol + L-Serine <=> CMP + Phosphatidylserine (R01800, EC 2.7.8.8). Catalysed by CDP-diacylglycerol---serine O-phosphatidyltransferase: pssA (SK066_09970), pssA (SK066_20465).
(3) Phosphatidylserine => Phosphatidylethanolamine. Phosphatidylserine <=> Phosphatidylethanolamine + CO2 (R02055, EC 4.1.1.65). Catalysed by phosphatidylserine decarboxylase: asd (SK066_05385).

Further reactions:
- 1,2-Diacyl-sn-glycerol => Phosphatidate. ATP + 1,2-Diacyl-sn-glycerol <=> ADP + Phosphatidate (R02240, EC 2.7.1.107). Catalysed by diacylglycerol kinase (ATP): SK066_07640; diacylglycerol kinase (ATP): SK066_04265.
- Phosphatidylcholine => Choline phosphate + 1,2-Diacyl-sn-glycerol. Phosphatidylcholine + H2O <=> 1,2-Diacyl-sn-glycerol + Choline phosphate (R01312, EC 3.1.4.3). Catalysed by phospholipase C: SK066_13740.
- sn-Glycero-3-phosphocholine => sn-Glycerol 3-phosphate + Choline. sn-Glycero-3-phosphocholine + H2O <=> Choline + sn-Glycerol 3-phosphate (R01030, EC 3.1.4.46). Catalysed by glycerophosphoryl diester phosphodiesterase: SK066_15250, SK066_21025.
- sn-Glycerol 3-phosphate <=> Glycerone phosphate. sn-Glycerol 3-phosphate + NAD+ <=> Glycerone phosphate + NADH + H+ (R00842, EC 1.1.1.94). Catalysed by glycerol-3-phosphate dehydrogenase (NAD(P)+): SK066_09290.
- 1-Acyl-sn-glycerol 3-phosphate => Phosphatidate. Phosphatidate + CoA <=> 1-Acyl-sn-glycerol 3-phosphate + Acyl-CoA (R02241, EC 2.3.1.51). Catalysed by 1-acyl-sn-glycerol-3-phosphate acyltransferase: SK066_09270.
- sn-Glycerol 1-phosphate => Heptaprenylglyceryl phosphate. sn-Glycerol 1-phosphate + all-trans-Heptaprenyl diphosphate <=> Heptaprenylglyceryl phosphate + Diphosphate (R12699, EC 2.5.1.-). Catalysed by heptaprenylglyceryl phosphate synthase: SK066_03770.
- Heptaprenylglycerol => Diacetylheptaprenylglycerol. Heptaprenylglycerol + 2 Acetyl-CoA <=> Diacetylheptaprenylglycerol + 2 CoA (R12701, EC 2.3.1.-). Catalysed by heptaprenylglycerol acetyltransferase: SK066_00610.
- sn-Glycerol 3-phosphate <=> Glycerone phosphate. sn-Glycerol 3-phosphate + NADP+ <=> Glycerone phosphate + NADPH + H+ (R00844, EC 1.1.1.94). Catalysed by glycerol-3-phosphate dehydrogenase (NAD(P)+): SK066_09290.
- sn-Glycerol 3-phosphate <=> Glycerone phosphate. sn-Glycerol 3-phosphate + FAD <=> Glycerone phosphate + FADH2 (R00848, EC 1.1.5.3). Catalysed by glycerol-3-phosphate dehydrogenase: SK066_19935.
- sn-Glycerol 3-phosphate => 1-Acyl-sn-glycerol 3-phosphate. Acyl phosphate + sn-Glycerol 3-phosphate <=> 1-Acyl-sn-glycerol 3-phosphate + Orthophosphate (R12241, EC 2.3.1.275). Catalysed by acyl phosphate:glycerol-3-phosphate acyltransferase: plsY (SK066_09285).
- Phosphatidylethanolamine => Ethanolamine phosphate + 1,2-Diacyl-sn-glycerol. Phosphatidylethanolamine + H2O <=> 1,2-Diacyl-sn-glycerol + Ethanolamine phosphate (R02052, EC 3.1.4.3). Catalysed by phospholipase C: SK066_13740.
- sn-Glycero-3-phosphoethanolamine => Ethanolamine + sn-Glycerol 3-phosphate. sn-Glycero-3-phosphoethanolamine + H2O <=> Ethanolamine + sn-Glycerol 3-phosphate (R01470, EC 3.1.4.46). Catalysed by glycerophosphoryl diester phosphodiesterase: SK066_15250, SK066_21025.
- CDP-diacylglycerol => Phosphatidylglycerophosphate. CDP-diacylglycerol + sn-Glycerol 3-phosphate <=> CMP + Phosphatidylglycerophosphate (R01801, EC 2.7.8.5). Catalysed by CDP-diacylglycerol---glycerol-3-phosphate 3-phosphatidyltransferase: pgsA (SK066_14235).
- Phosphatidylglycerol => 1,2-Diacyl-sn-glycerol + 1,2-Diacyl-sn-glycerol. Phosphatidylglycerol + H2O <=> 1,2-Diacyl-sn-glycerol + sn-Glycerol 3-phosphate (R02027, EC 3.1.4.3). Catalysed by phospholipase C: SK066_13740.
- Phosphatidylglycerol => Cardiolipin. 2 Phosphatidylglycerol <=> Cardiolipin + Glycerol (R07390, EC 2.7.8.-). Catalysed by cardiolipin synthase A/B: cls (SK066_12760), cls (SK066_17660).

Modules complete in this genome:
- Phosphatidylethanolamine (PE) biosynthesis, PA => PS => PE (M00093)
